Cellular respiration > oxidative phosphorylation > NADH dehydrogenase complex > module N (electron input)
Daucus carota, MapMan bin assignment (PLAZA 5.0)

Identifier: 2.4.1.1
Parent bin: Cellular respiration > oxidative phosphorylation > NADH dehydrogenase complex
Child terms with annotated genes: Cellular respiration > oxidative phosphorylation > NADH dehydrogenase complex > module N (electron input) > component NQO1 (2); Cellular respiration > oxidative phosphorylation > NADH dehydrogenase complex > module N (electron input) > component NQO2 (1); Cellular respiration > oxidative phosphorylation > NADH dehydrogenase complex > module N (electron input) > component NQO3 (1)

Cellular respiration > oxidative phosphorylation > NADH dehydrogenase complex > module N (electron input) > component NQO1 (2):
- DCAR_007011
- DCAR_031187

Cellular respiration > oxidative phosphorylation > NADH dehydrogenase complex > module N (electron input) > component NQO2 (1):
- DCAR_018446

Cellular respiration > oxidative phosphorylation > NADH dehydrogenase complex > module N (electron input) > component NQO3 (1):
DCAR_014159
